Organism: Medicago truncatula
Source: MapMan bin assignment (PLAZA 5.0)

Genes assigned to this bin (1):
- Medtr1g045930

MapMan bin: External stimuli response > temperature > heat response > monogalactosyldiacylglycerol lipase (HIL1)
Identifier: 26.4.2.2
Parent bin: External stimuli response > temperature > heat response
